A KEGG organism pathway
Organism: Oncorhynchus keta (chum salmon) (Eukaryotes > Animals > Fishes > other Teleostei)
Projected from a reference pathway through KEGG orthologs, so not all of it need apply to this organism.

Reaction sequence 1
(1) Lactosylceramide => GM3. CMP-N-acetylneuraminate + Lactosylceramide <=> CMP + GM3 (R05937, EC 2.4.3.9). Catalysed by lactosylceramide alpha-2,3-sialyltransferase (sialyltransferase 9): st3gal5 (118363312).
(2) GM3 => GD3. CMP-N-acetylneuraminate + GM3 <=> CMP + GD3 (R05940, EC 2.4.3.8). Catalysed by alpha-N-acetylneuraminate alpha-2,8-sialyltransferase (sialyltransferase 8A): st8sia1 (118372698).
(3) GD3 => GT3. CMP-N-acetylneuraminate + GD3 <=> CMP + GT3 (R05947, EC 2.4.3.8). Catalysed by alpha-N-acetyl-neuraminate alpha-2,8-sialyltransferase (sialyltransferase 8E): 118385364, st8sia5 (118387369); alpha-N-acetylneuraminate alpha-2,8-sialyltransferase (sialyltransferase 8A): st8sia1.

Further reactions
- Lactosylceramide => GA2. UDP-N-acetyl-D-galactosamine + Lactosylceramide <=> UDP + GA2 (R05938, EC 2.4.1.92). Catalysed by (N-Acetylneuraminyl)-galactosylglucosylceramide N-acetylgalactosaminyltransferase: 118376214, 118388567, b4galnt1b (118400293).
- GA2 => Asialo-GM1. UDP-D-galactose + GA2 <=> UDP + Asialo-GM1 (R05956, EC 2.4.1.62). Catalysed by ganglioside galactosyltransferase: 118361425, b3galt4 (118370697).
- Asialo-GM1 => GM1b. CMP-N-acetylneuraminate + Asialo-GM1 <=> CMP + GM1b (R05957, EC 2.4.3.2). Catalysed by beta-galactoside alpha-2,3-sialyltransferase (sialyltransferase 4A): 118371755, 118378704, 118379391, 118399462, 127909345; beta-galactoside alpha-2,3-sialyltransferase (sialyltransferase 4B): st3gal2 (118396245), 118401294.
- GM1b => GD1c. CMP-N-acetylneuraminate + GM1b <=> CMP + GD1c (R05958). Catalysed by alpha-N-acetyl-neuraminate alpha-2,8-sialyltransferase (sialyltransferase 8E): 118385364, st8sia5.
- GM1b => GD1a. CMP-N-acetylneuraminate + GM1b <=> CMP + GD1a (R05959, EC 2.4.3.7). Catalysed by N-acetylgalactosaminide alpha-2,6-sialyltransferase (sialyltransferase 7C): st6galnac3 (118379467); N-acetylgalactosaminide alpha-2,6-sialyltransferase (sialyltransferase 7D): st6galnac4 (118374359); N-acetylgalactosaminide alpha-2,6-sialyltransferase (sialyltransferase 7F): 118370631, st6galnac6 (118374355).
- GM3 => GM2. UDP-N-acetyl-D-galactosamine + GM3 <=> UDP + GM2 (R05939, EC 2.4.1.92). Catalysed by (N-Acetylneuraminyl)-galactosylglucosylceramide N-acetylgalactosaminyltransferase: 118376214, 118388567, b4galnt1b.
- GM2 => GM1. UDP-D-galactose + GM2 <=> UDP + GM1 (R05941, EC 2.4.1.62). Catalysed by ganglioside galactosyltransferase: 118361425, b3galt4.
- GM1 => GD1a. CMP-N-acetylneuraminate + GM1 <=> CMP + GD1a (R05942, EC 2.4.3.2). Catalysed by beta-galactoside alpha-2,3-sialyltransferase (sialyltransferase 4A): 118371755, 118378704, 118379391, 118399462, 127909345; beta-galactoside alpha-2,3-sialyltransferase (sialyltransferase 4B): st3gal2, 118401294.
- GD1a => GT1a. CMP-N-acetylneuraminate + GD1a <=> CMP + GT1a (R05943, EC 2.4.3.-). Catalysed by alpha-N-acetyl-neuraminate alpha-2,8-sialyltransferase (sialyltransferase 8E): 118385364, st8sia5.
- GD1a => GT1aalpha. CMP-N-acetylneuraminate + GD1a <=> CMP + GT1aalpha (R05945). Catalysed by N-acetylgalactosaminide alpha-2,6-sialyltransferase (sialyltransferase 7F): 118370631, st6galnac6.
- GM1 => GM2. GM1 + H2O <=> GM2 + D-Galactose (R06010, EC 3.2.1.23). Catalysed by beta-galactosidase: glb1 (118395411).
- GM2 => GM3. GM2 + H2O <=> GM3 + N-Acetyl-D-galactosamine (R06004, EC 3.2.1.52). Catalysed by hexosaminidase: 118385380, 118387383.
- GD3 => GD2. UDP-N-acetyl-D-galactosamine + GD3 <=> UDP + GD2 (R05946, EC 2.4.1.92). Catalysed by (N-Acetylneuraminyl)-galactosylglucosylceramide N-acetylgalactosaminyltransferase: 118376214, 118388567, b4galnt1b.
- GD2 => GD1b. UDP-D-galactose + GD2 <=> UDP + GD1b (R05948, EC 2.4.1.62). Catalysed by ganglioside galactosyltransferase: 118361425, b3galt4.
- GD1b => GT1b. CMP-N-acetylneuraminate + GD1b <=> CMP + GT1b (R05949, EC 2.4.3.2). Catalysed by beta-galactoside alpha-2,3-sialyltransferase (sialyltransferase 4A): 118371755, 118378704, 118379391, 118399462, 127909345; beta-galactoside alpha-2,3-sialyltransferase (sialyltransferase 4B): st3gal2, 118401294.
- GT1b => GQ1b. CMP-N-acetylneuraminate + GT1b <=> CMP + GQ1b (R05950, EC 2.4.99.-). Catalysed by alpha-N-acetyl-neuraminate alpha-2,8-sialyltransferase (sialyltransferase 8E): 118385364, st8sia5.
- GT1b => GQ1balpha. CMP-N-acetylneuraminate + GT1b <=> CMP + GQ1balpha (R05951). Catalysed by N-acetylgalactosaminide alpha-2,6-sialyltransferase (sialyltransferase 7F): 118370631, st6galnac6.
- GT3 => GT2. UDP-N-acetyl-D-galactosamine + GT3 <=> UDP + GT2 (R05952, EC 2.4.1.92). Catalysed by (N-Acetylneuraminyl)-galactosylglucosylceramide N-acetylgalactosaminyltransferase: 118376214, 118388567, b4galnt1b.
- GT2 => GT1c. UDP-D-galactose + GT2 <=> UDP + GT1c (R05953, EC 2.4.1.62). Catalysed by ganglioside galactosyltransferase: 118361425, b3galt4.

This pathway is Glycosphingolipid biosynthesis - ganglio series - Oncorhynchus keta (chum salmon).
KEGG pathway oke00604
Class: Metabolism > Glycan biosynthesis and metabolism

Modules complete in this genome
- Glycosphingolipid biosynthesis, ganglio series, LacCer => GT3 (M00069)
